Organism: Physcomitrium patens
Source: MapMan bin assignment (PLAZA 5.0)

Dehydrogenase (9):
- LOC112286863 (uncharacterized LOC112286863)
- LOC112279171 (uncharacterized LOC112279171)
- LOC112279624 (uncharacterized LOC112279624)
- Pp3c19_11670
- LOC112285868 (glutamate dehydrogenase B)
- LOC112291339 (uncharacterized LOC112291339)
- Pp3c4_7965
- Pp3c4_7960
- LOC112290116 (uncharacterized LOC112290116)

MapMan bin: Nutrient uptake > nitrogen assimilation > glutamate deamination
Identifier: 25.1.5
Parent bin: Nutrient uptake > nitrogen assimilation
Child terms with annotated genes: Nutrient uptake > nitrogen assimilation > glutamate deamination > glutamate dehydrogenase (9)
